A KEGG organism pathway
Organism: Paragemmobacter aquarius (Prokaryotes > Bacteria > Alphaproteobacteria > Paragemmobacter)
Projected from a reference pathway through KEGG orthologs, so not all of it need apply to this organism.

[Reactions]
2-Chloromaleylacetate => 2-Maleylacetate. 2-Chloromaleylacetate + NADH <=> 2-Maleylacetate + NAD+ + Cl- (R05355, EC 1.3.1.32). Catalysed by maleylacetate reductase: HYN69_01385.
Benzene-1,2,4-triol => 2-Maleylacetate. Benzene-1,2,4-triol + Oxygen <=> 2-Maleylacetate (R03891, EC 1.13.11.37). Catalysed by hydroxyquinol 1,2-dioxygenase: HYN69_01440.
2,5-Dichloro-4-oxohex-2-enedioate => 2-Chloro-3-oxoadipate. 2,5-Dichloro-4-oxohex-2-enedioate + 2 NADH + 2 H+ <=> 2-Chloro-3-oxoadipate + Hydrochloric acid + 2 NAD+ (R06848, EC 1.3.1.32). Catalysed by maleylacetate reductase: HYN69_01385.
Chloroacetic acid => Glycolate. Chloroacetic acid + H2O <=> Glycolate + Hydrochloric acid (R05287, EC 3.8.1.2). Catalysed by 2-haloacid dehalogenase: HYN69_12555, HYN69_01480.
4-Chlorocatechol => 5-Chloro-2-hydroxymuconic semialdehyde. 4-Chlorocatechol + Oxygen <=> 5-Chloro-2-hydroxymuconic semialdehyde (R05406, EC 1.13.11.2). Catalysed by catechol 2,3-dioxygenase: HYN69_12230.
2,3,5-Trichloromaleylacetate => 2,4-Dichloro-3-oxoadipate. 2,3,5-Trichloromaleylacetate + 2 NADH + 2 H+ <=> 2,4-Dichloro-3-oxoadipate + 2 NAD+ + Hydrochloric acid (R09137, EC 1.3.1.32). Catalysed by maleylacetate reductase: HYN69_01385.
2,3,5-Trichloromaleylacetate => 2,4-Dichloro-3-oxoadipate. 2,3,5-Trichloromaleylacetate + 2 NADPH + 2 H+ <=> 2,4-Dichloro-3-oxoadipate + 2 NADP+ + Hydrochloric acid (R09138, EC 1.3.1.32). Catalysed by maleylacetate reductase: HYN69_01385.

This pathway is Chlorocyclohexane and chlorobenzene degradation - Paragemmobacter aquarius.
KEGG pathway geh00361
Class: Metabolism > Xenobiotics biodegradation and metabolism
